Organism: Metapseudomonas resinovorans NBRC 106553. Proteins placed by automatic annotation (unreviewed entries).

Sub-pathway: L-seryl-tRNA(Sec) from L-serine and tRNA(Sec)
Step 1 of 1: serine--tRNA ligase (EC 6.1.1.11). Genes: serS (PCA10_25230, S6AIM1)
  tRNA(Ser) + L-serine + ATP = L-seryl-tRNA(Ser) + AMP + diphosphate + H(+) [RHEA:12292]
  tRNA(Sec) + L-serine + ATP = L-seryl-tRNA(Sec) + AMP + diphosphate + H(+) [RHEA:42580]

Sub-pathway: selenocysteinyl-tRNA(Sec) from L-seryl-tRNA(Sec) (bacterial route)
Step 1 of 1: L-seryl-tRNA(Sec) selenium transferase (EC 2.9.1.1). Genes: selA (PCA10_50680, S6AP06)
  L-seryl-tRNA(Sec) + selenophosphate + H(+) = L-selenocysteinyl-tRNA(Sec) + phosphate [RHEA:22728]

Pathway: selenocysteinyl-tRNA(Sec) biosynthesis (aminoacyl-trna biosynthesis) in Metapseudomonas resinovorans NBRC 106553.
